Organism: Vigna angularis
Source: PlantRegMap
Method: promoter motif matches that lie in conserved elements or pass the FunTFBS conservation filter

Targets with a functional binding site (FunTFBS) (15):
Vang0065s00580, Vang0076s00280, Vang0184s00290, Vang02g02120, Vang03g07450, Vang0410s00060, Vang04g16040, Vang05g03960, Vang05g04790, Vang06g01880, Vang06g12270, Vang06g23310, Vang10g06340, Vang11g03530, Vang11g13410

Targets with a motif in a conserved element (159):
Vang0002ss01470, Vang0010ss00750, Vang0011ss00300, Vang0013ss00710, Vang0021ss00330, Vang0022ss02730, Vang0026ss00130, Vang0026ss00670, Vang0032ss02020, Vang0033ss00700, Vang0033ss01730, Vang0041ss00650, Vang0045ss01070, Vang0051s00210, Vang0051s00250, Vang0051s00300, Vang0057ss01040, Vang0058ss00520, Vang0062ss00550, Vang0063ss00990, Vang0064ss00020, Vang0064ss00770, Vang0065s00080, Vang0065s00600, Vang0069ss00830,
Vang0069ss01180, Vang0076s00270, Vang0087s00300, Vang0112s00090, Vang0145s00470, Vang0155s00130, Vang0155s00230, Vang0164s00030, Vang0172s00080, Vang0172s00220, Vang0182s00300, Vang0184s00380, Vang0190s00110, Vang0198s00300, Vang01g00050, Vang01g02780, Vang01g04240, Vang01g07450, Vang01g08100, Vang01g11030, Vang01g11880, Vang01g16430, Vang0236s00140, Vang0254s00070, Vang0255s00240,
Vang0295s00150, Vang02g00010, Vang02g01880, Vang02g03440, Vang02g06020, Vang02g06880, Vang02g09000, Vang02g14020, Vang02g14060, Vang02g15500, Vang0309s00230, Vang0309s00330, Vang0319s00120, Vang0364s00090, Vang0397s00070, Vang03g01410, Vang03g02750, Vang03g02970, Vang03g03800, Vang03g03890, Vang03g08420, Vang03g10810, Vang03g12330, Vang03g12890, Vang03g14900,
Vang03g16840, Vang03g18060, Vang0411s00080, Vang0452s00070, Vang0454s00040, Vang0454s00140, Vang04g02220, Vang04g03200, Vang04g05450, Vang04g07180, Vang04g08610, Vang04g11730, Vang04g13950, Vang04g15210, Vang04g16560, Vang0552s00040, Vang0599s00040, Vang05g03290, Vang05g03440, Vang05g04350, Vang05g05650, Vang05g07130, Vang05g09650, Vang0669s00050, Vang0692s00050,
Vang06g01470, Vang06g02910, Vang06g02960, Vang06g05040, Vang06g05370, Vang06g05920, Vang06g06350, Vang06g07090, Vang06g07580, Vang06g07830, Vang06g08790, Vang06g12280, Vang06g14890, Vang06g15250, Vang06g16310, Vang06g18650, Vang06g20460, Vang06g21980, Vang06g23630, Vang06g24060, Vang06g24800, Vang0746s00050, Vang07g01210, Vang07g01350, Vang07g01990,
Vang07g03640, Vang07g06360, Vang07g07160, Vang0807s00010, Vang08g04860, Vang08g05860, Vang09g00350, Vang09g04990, Vang09g05660, Vang09g06390, Vang09g06950, Vang09g07860, Vang1097s00010, Vang1097s00020, Vang10g00060, Vang10g02650, Vang10g02790, Vang10g03370, Vang10g03400, Vang10g04000, Vang10g04600, Vang10g04790, Vang10g06370, Vang1163s00010, Vang11g00790,
Vang11g00830, Vang11g02030, Vang11g02160, Vang11g03340, Vang11g08500, Vang11g14700, Vang11g15280, Vang11g17220, Vang1330s00010

Regulon: Vang0045ss01380 targets
